A KEGG organism pathway
Organism: Stenotrophomonas acidaminiphila (Prokaryotes > Bacteria > other Gammaproteobacteria > Stenotrophomonas)
Projected from a reference pathway through KEGG orthologs, so not all of it need apply to this organism.

[Genes]
- rpoB (AOT14_08480): DNA-directed RNA polymerase subunit beta [K03043; EC 2.7.7.6]
- rpoC (AOT14_08490): DNA-directed RNA polymerase subunit beta' [K03046; EC 2.7.7.6]
- rpoA (AOT14_08800): DNA-directed RNA polymerase subunit alpha [K03040; EC 2.7.7.6]
- rpoZ (AOT14_28340): DNA-directed RNA polymerase subunit omega [K03060; EC 2.7.7.6]

The pathway described above: RNA polymerase - Stenotrophomonas acidaminiphila
KEGG pathway sacz03020
Class: Genetic Information Processing > Transcription
